Pentose phosphate pathway in Couchioplanes caeruleus subsp. caeruleus

Class: Carbohydrate degradation. Proteins placed by automatic annotation (unreviewed entries).

Sub-pathway: D-glyceraldehyde 3-phosphate and beta-D-fructose 6-phosphate from D-ribose 5-phosphate and D-xylulose 5-phosphate (non-oxidative stage)
Step 2 of 3: transaldolase (EC 2.2.1.2). Genes: tal (BG844_04980, A0A1K0FRA5)
  D-sedoheptulose 7-phosphate + D-glyceraldehyde 3-phosphate = D-erythrose 4-phosphate + beta-D-fructose 6-phosphate [RHEA:17053]

Sub-pathway: D-ribulose 5-phosphate from D-glucose 6-phosphate (oxidative stage)
Step 1 of 3: glucose-6-phosphate dehydrogenase (NADP(+)) (EC 1.1.1.49); glucose-6-phosphate dehydrogenase [NAD(P)(+)] (EC 1.1.1.363). Genes: zwf (BG844_12605, A0A1K0FM63), zwf (BG844_04985, A0A1K0GSE3)
  D-glucose 6-phosphate + NADP(+) = 6-phospho-D-glucono-1,5-lactone + NADPH + H(+) [RHEA:15841]
Step 2 of 3: 6-phosphogluconolactonase (EC 3.1.1.31). Genes: pgl (BG844_04995, A0A1K0FRA0)
  6-phospho-D-glucono-1,5-lactone + H2O = 6-phospho-D-gluconate + H(+) [RHEA:12556]
Step 3 of 3: phosphogluconate dehydrogenase (NADP(+)-dependent, decarboxylating) (EC 1.1.1.44). Genes: BG844_08235 (A0A1K0GBV9)
  6-phospho-D-gluconate + NADP(+) = D-ribulose 5-phosphate + CO2 + NADPH [RHEA:10116]
